One subsystem of EMBL GEMs Desulfosporosinus acidiphilus SJ4, a genome-scale metabolic model of Desulfosporosinus acidiphilus SJ4: 66 reactions and 72 genes.
The model file names no subsystems; reactions are grouped by the subsystem or pathway that their identifiers have in BiGG, VMH, KEGG or MetaCyc, so a group may be only a fragment of its pathway.

reaction | equation | compartment | EC | gene rule | PMID
2 Phosphoglycolate transport inout via proton symport | H+ [extracellular space] + 2-Phosphoglycolate [extracellular space] <-> 2-Phosphoglycolate [cytosol] + H+ [cytosol] | several | - | - | -
3  AMP transport inout via proton symport | 3'-AMP [extracellular space] + H+ [extracellular space] <-> H+ [cytosol] + 3'-AMP [cytosol] | several | - | - | -
3  CMP transport in via proton symport | 3'-cmp [extracellular space] + H+ [extracellular space] <-> H+ [cytosol] + 3'-cmp [cytosol] | several | - | - | -
Guanosine 3  phsophate transport inout via proton symport | 3'-GMP [extracellular space] + H+ [extracellular space] <-> H+ [cytosol] + 3'-GMP [cytosol] | several | - | - | -
3  UMP transport in via proton symport | 3'-UMP [extracellular space] + H+ [extracellular space] <-> H+ [cytosol] + 3'-UMP [cytosol] | several | - | - | -
Agmatine/putrescine antiporter (periplasm) | Putrescine [cytosol] + Agmatine [periplasm] <-> Agmatine [cytosol] + Putrescine [periplasm] | several | - | WP_014826690.1 or WP_014828830.1 | -
L-alanine transport via ABC system | ATP [cytosol] + H2O [cytosol] + L-Alanine [extracellular space] -> ADP [cytosol] + L-Alanine [cytosol] + H+ [cytosol] + Phosphate [cytosol] | several | - | (WP_014826208.1 and WP_014826210.1 and WP_014826211.1 and WP_014827639.1 and WP_041276301.1) or (WP_014826212.1 and WP_014829513.1 and WP_014829514.1 and WP_014829515.1 and WP_049804152.1) | -
L-arabinose transport via proton symport | L-Arabinose [extracellular space] + H+ [extracellular space] <-> L-Arabinose [cytosol] + H+ [cytosol] | several | - | WP_014826599.1 | -
L aspartate reversible transport via proton symport | L-Aspartate [extracellular space] + H+ [extracellular space] <-> L-Aspartate [cytosol] + H+ [cytosol] | several | - | WP_014827233.1 | -
Beta Alanine transport in via proton symport | Beta-Alanine [extracellular space] + H+ [extracellular space] -> Beta-Alanine [cytosol] + H+ [cytosol] | several | - | WP_014826690.1 | -
Calcium efflux  via ABC system | ATP [cytosol] + Calcium [cytosol] + H2O [cytosol] -> ADP [cytosol] + H+ [cytosol] + Phosphate [cytosol] + Calcium [extracellular space] | several | 3.6.3, 3.6.3.8 | WP_014828570.1 | -
Calcium transport inout via proton antiporter | Calcium [cytosol] + H+ [extracellular space] <-> H+ [cytosol] + Calcium [extracellular space] | several | - | WP_041275965.1 | -
Cadmium transport out via ABC system | ATP [cytosol] + Cadmium [cytosol] + H2O [cytosol] -> ADP [cytosol] + H+ [cytosol] + Phosphate [cytosol] + Cadmium [extracellular space] | several | 3.6.3.46 | WP_014827589.1 | -
Cadminum transport out via antiport | Cadmium [cytosol] + H+ [extracellular space] + Potassium [extracellular space] -> H+ [cytosol] + Potassium [cytosol] + Cadmium [extracellular space] | several | - | WP_014826399.1 | -
Choline transport via ABC system | ATP [cytosol] + H2O [cytosol] + Choline [extracellular space] -> ADP [cytosol] + Choline [cytosol] + H+ [cytosol] + Phosphate [cytosol] | several | - | - | -
Copper export via ATPase | ATP [cytosol] + Cu2+ [cytosol] + H2O [cytosol] -> ADP [cytosol] + H+ [cytosol] + Phosphate [cytosol] + Cu2+ [extracellular space] | several | 3.6.3.4 | WP_014828793.1 | -
D-alanine transport via proton symport | D-Alanine [extracellular space] + H+ [extracellular space] <-> D-Alanine [cytosol] + H+ [cytosol] | several | - | WP_014825782.1 | -
Dipeptide transport via ABC system  cgly | ATP [cytosol] + H2O [cytosol] + Cys-Gly [extracellular space] -> ADP [cytosol] + Cys-Gly [cytosol] + H+ [cytosol] + Phosphate [cytosol] | several | - | WP_014827669.1 and WP_014827670.1 and WP_014827671.1 and WP_014827672.1 | -
D-serine transport via proton symport | H+ [extracellular space] + D-Serine [extracellular space] <-> H+ [cytosol] + D-Serine [cytosol] | several | - | WP_014825782.1 | -
Iron (II) transport via ABC system | ATP [cytosol] + H2O [cytosol] + Fe2+ [extracellular space] -> ADP [cytosol] + Fe2+ [cytosol] + H+ [cytosol] + Phosphate [cytosol] | several | - | WP_014828067.1 or WP_041276681.1 or (WP_014828067.1 and WP_014828068.1) | -
Formate transport in via proton symport | Formate [extracellular space] + H+ [extracellular space] -> Formate [cytosol] + H+ [cytosol] | several | - | WP_014825756.1 | -
D-fructose transport via PEP:Pyr PTS | Phosphoenolpyruvate [cytosol] + D-Fructose [extracellular space] -> D-Fructose 1-phosphate [cytosol] + Pyruvate [cytosol] | several | - | WP_014828997.1 or WP_014828998.1 | -
D galactose transport in via proton symport | D-Galactose [extracellular space] + H+ [extracellular space] -> D-Galactose [cytosol] + H+ [cytosol] | several | - | WP_014826599.1 | -
Galactitol transport via PEP:Pyr PTS | Phosphoenolpyruvate [cytosol] + Galactitol [extracellular space] -> Galactitol 1-phosphate [cytosol] + Pyruvate [cytosol] | several | - | - | -
D-galacturonate transport via proton symport, reversible | D-Galacturonate [extracellular space] + H+ [extracellular space] <-> D-Galacturonate [cytosol] + H+ [cytosol] | several | - | WP_014825241.1 or WP_014828080.1 | -
D-glucuronate transport via proton symport, reversible | D-Glucuronate [extracellular space] + H+ [extracellular space] <-> D-Glucuronate [cytosol] + H+ [cytosol] | several | - | WP_014825241.1 or WP_014828080.1 | -
L-glutamate transport via ABC system | ATP [cytosol] + H2O [cytosol] + L-Glutamate [extracellular space] -> ADP [cytosol] + L-Glutamate [cytosol] + H+ [cytosol] + Phosphate [cytosol] | several | 3.6.3.21 | WP_014829423.1 and WP_014829424.1 | -
L glutamate transport via proton symport  reversible | L-Glutamate [extracellular space] + H+ [extracellular space] <-> L-Glutamate [cytosol] + H+ [cytosol] | several | - | WP_014826284.1 or WP_014827233.1 | -
Na+/glutamate symport | L-Glutamate [extracellular space] + Sodium [extracellular space] -> L-Glutamate [cytosol] + Sodium [cytosol] | several | - | WP_014826284.1 or WP_014827233.1 | -
Glycine betaine transport via proton symport, reversible | Glycine betaine [extracellular space] + H+ [extracellular space] <-> Glycine betaine [cytosol] + H+ [cytosol] | several | - | - | -
Glycerol transport via uniport (facilitated diffusion) | Glycerol [extracellular space] -> Glycerol [cytosol] | several | - | WP_014829397.1 | -
Hexadecanoate transport via proton symport | H+ [periplasm] + Hexadecanoate (n-C16:0) [periplasm] -> H+ [cytosol] + Hexadecanoate (n-C16:0) [cytosol] | several | - | WP_041276745.1 | -
L histidine reversible transport via proton symport | H+ [extracellular space] + L-Histidine [extracellular space] <-> H+ [cytosol] + L-Histidine [cytosol] | several | - | WP_014828830.1 | -
L-isoleucine transport via ABC system | ATP [cytosol] + H2O [cytosol] + L-Isoleucine [extracellular space] -> ADP [cytosol] + H+ [cytosol] + L-Isoleucine [cytosol] + Phosphate [cytosol] | several | - | (WP_014826208.1 and WP_014826210.1 and WP_014826211.1 and WP_014827639.1 and WP_041276301.1) or (WP_014826212.1 and WP_014829513.1 and WP_014829514.1 and WP_014829515.1 and WP_049804152.1) | -
L-leucine transport via ABC system | ATP [cytosol] + H2O [cytosol] + L-Leucine [extracellular space] -> ADP [cytosol] + H+ [cytosol] + L-Leucine [cytosol] + Phosphate [cytosol] | several | - | (WP_014826208.1 and WP_014826210.1 and WP_014826211.1 and WP_014827639.1 and WP_041276301.1) or (WP_014826212.1 and WP_014829513.1 and WP_014829514.1 and WP_014829515.1 and WP_049804152.1) | -
L lysine transport out via proton antiport reversible | L-Lysine [cytosol] + H+ [extracellular space] -> H+ [cytosol] + L-Lysine [extracellular space] | several | - | WP_014827106.1 | -
Malate HNa lactate antiporter | L-Lactate [cytosol] + Sodium [cytosol] + 2 H+ [extracellular space] + L-Malate [extracellular space] -> 2 H+ [cytosol] + L-Malate [cytosol] + L-Lactate [extracellular space] + Sodium [extracellular space] | several | - | WP_014829345.1 | -
Maltose transport via ABC system | ATP [cytosol] + H2O [cytosol] + Maltose [extracellular space] -> ADP [cytosol] + H+ [cytosol] + Maltose [cytosol] + Phosphate [cytosol] | several | 3.6.3.19 | - | -
Magnesium transport in/out via permease (no H+) | Magnesium [extracellular space] -> Magnesium [cytosol] | several | - | WP_014827108.1 or WP_083845558.1 | -
Manganese transport in via proton symport | H+ [extracellular space] + Mn2+ [extracellular space] -> H+ [cytosol] + Mn2+ [cytosol] | several | - | WP_014826554.1 or WP_014827109.1 or WP_014828801.1 | -
Molybdate transport via ABC system | ATP [cytosol] + H2O [cytosol] + Molybdate [extracellular space] -> ADP [cytosol] + H+ [cytosol] + Molybdate [cytosol] + Phosphate [cytosol] | several | 3.6.3.29 | (WP_014828873.1 and WP_014828874.1 and WP_014828877.1) or (WP_014825758.1 and WP_014828873.1 and WP_014828874.1 and WP_014828877.1) | -
Methanesulfonate transport via ABC system | ATP [cytosol] + H2O [cytosol] + Methanesulfonate [extracellular space] -> ADP [cytosol] + H+ [cytosol] + Methanesulfonate [cytosol] + Phosphate [cytosol] | several | - | WP_014825830.1 and WP_014825831.1 and WP_014825832.1 | -
Ammonia ireversible transport (periplasm) | H+ [periplasm] + Ammonium [periplasm] -> H+ [cytosol] + Ammonium [cytosol] | several | - | WP_014827570.1 | -
Nickel transport via ABC system | ATP [cytosol] + H2O [cytosol] + Nickel [extracellular space] -> ADP [cytosol] + H+ [cytosol] + Nickel [cytosol] + Phosphate [cytosol] | several | 3.6.3.24 | WP_014825638.1 or (WP_014825638.1 and WP_014829414.1) | -
O-antigen unit (O5) translocase | H+ [periplasm] + Undecaprenyl diphosphate galactose-rhamnose-mannose-abequose-acetyl [cytosol] -> H+ [cytosol] + Undecaprenyl diphosphate galactose-rhamnose-mannose-abequose-acetyl [periplasm] | several | - | - | -
O-antigen unit (O5) translocase | Undecaprenyl diphosphate galactose-rhamnose-mannose-abequose-acetyl [periplasm] -> Undecaprenyl diphosphate galactose-rhamnose-mannose-abequose-acetyl [extracellular space] | several | - | - | -
Ornithine transport in via proton symport | H+ [extracellular space] + L Ornithine [extracellular space] -> H+ [cytosol] + L Ornithine [cytosol] | several | - | WP_014826565.1 | -
L phenylalanine reversible transport via proton symport | H+ [extracellular space] + L-Phenylalanine [extracellular space] <-> H+ [cytosol] + L-Phenylalanine [cytosol] | several | - | WP_014828830.1 | -
Phosphate transport via ABC system | ATP [cytosol] + H2O [cytosol] + Phosphate [extracellular space] -> ADP [cytosol] + H+ [cytosol] + 2 Phosphate [cytosol] | several | 3.6.3.27 | WP_014828110.1 | -
Phosphate transport in/out via three Na+ symporter | 3 Sodium [extracellular space] + Phosphate [extracellular space] -> 3 Sodium [cytosol] + Phosphate [cytosol] | several | - | WP_041276611.1 | -
Raffinose transport in via proton symport | H+ [extracellular space] + Raffinose [extracellular space] -> H+ [cytosol] + Raffinose [cytosol] | several | - | - | -
L serine reversible transport via proton symport | H+ [extracellular space] + L-Serine [extracellular space] <-> H+ [cytosol] + L-Serine [cytosol] | several | - | WP_014825782.1 | -
Sulfate transport in via proton symport | H+ [extracellular space] + Sulfate [extracellular space] -> H+ [cytosol] + Sulfate [cytosol] | several | - | WP_014826243.1 or WP_014827289.1 | -
Sulfur diffusion | Sulfur [extracellular space] <-> Sulfur [cytosol] | several | - | none (spontaneous) | -
Sucrose transport via PEP:Pyr PTS | Phosphoenolpyruvate [cytosol] + Sucrose [extracellular space] -> Pyruvate [cytosol] + Sucrose 6-phosphate [cytosol] | several | - | WP_014825645.1 and WP_014826013.1 and WP_014827460.1 | -
L tryptophan reversible transport via proton symport | H+ [extracellular space] + L-Tryptophan [extracellular space] <-> H+ [cytosol] + L-Tryptophan [cytosol] | several | - | WP_014828830.1 | -
L tyrosine reversible transport via proton symport | H+ [extracellular space] + L-Tyrosine [extracellular space] <-> H+ [cytosol] + L-Tyrosine [cytosol] | several | - | WP_014828830.1 | -
Uracil transport in via proton symport | H+ [extracellular space] + Uracil [extracellular space] -> H+ [cytosol] + Uracil [cytosol] | several | - | WP_014825883.1 or WP_014828559.1 | -
Urate permease | H+ [extracellular space] + Urate [extracellular space] <-> H+ [cytosol] + Urate [cytosol] | several | - | WP_014827752.1 | -
L-valine transport via ABC system | ATP [cytosol] + H2O [cytosol] + L-Valine [extracellular space] -> ADP [cytosol] + H+ [cytosol] + Phosphate [cytosol] + L-Valine [cytosol] | several | - | (WP_014826208.1 and WP_014826210.1 and WP_014826211.1 and WP_014827639.1 and WP_041276301.1) or (WP_014826212.1 and WP_014829513.1 and WP_014829514.1 and WP_014829515.1 and WP_049804152.1) | -
Xanthine transport in via proton symport | H+ [extracellular space] + Xanthine [extracellular space] -> H+ [cytosol] + Xanthine [cytosol] | several | - | WP_014827752.1 | -
D-xylose transport via ABC system | ATP [cytosol] + H2O [cytosol] + D-Xylose [extracellular space] -> ADP [cytosol] + H+ [cytosol] + Phosphate [cytosol] + D-Xylose [cytosol] | several | - | WP_014826078.1 and WP_014826093.1 and WP_014826094.1 | -
D-xylose transport in via proton symport | H+ [extracellular space] + D-Xylose [extracellular space] -> H+ [cytosol] + D-Xylose [cytosol] | several | - | WP_014826599.1 | -
Zinc transport out via antiport | Zinc [cytosol] + H+ [extracellular space] + Potassium [extracellular space] -> H+ [cytosol] + Potassium [cytosol] + Zinc [extracellular space] | several | - | WP_014826399.1 | -
D-ribose transport via ABC system | ATP [cytosol] + H2O [cytosol] + D-Ribose [extracellular space] -> ADP [cytosol] + H+ [cytosol] + Phosphate [cytosol] + D-Ribose [cytosol] | several | 3.6.3.17 | WP_014827691.1 and WP_014827693.1 and WP_014827694.1 and WP_041276497.1 | -
D ribose transport out via ABC system | ATP [cytosol] + H2O [cytosol] + D-Ribose [cytosol] -> ADP [cytosol] + H+ [cytosol] + Phosphate [cytosol] + D-Ribose [extracellular space] | several | - | WP_014827691.1 and WP_014827693.1 and WP_014827694.1 and WP_041276497.1 | -

Genes: WP_014826690.1, WP_014828830.1, WP_014826208.1, WP_014826210.1, WP_014826211.1, WP_014827639.1, WP_041276301.1, WP_014826212.1, WP_014829513.1, WP_014829514.1, WP_014829515.1, WP_049804152.1, WP_014826599.1, WP_014827233.1, WP_014828570.1, WP_041275965.1, WP_014827589.1, WP_014826399.1, WP_014828793.1, WP_014825782.1, WP_014827669.1, WP_014827670.1, WP_014827671.1, WP_014827672.1, WP_014828067.1, WP_041276681.1, WP_014828068.1, WP_014825756.1, WP_014828997.1, WP_014828998.1, WP_014825241.1, WP_014828080.1, WP_014829423.1, WP_014829424.1, WP_014826284.1, WP_014829397.1, WP_041276745.1, WP_014827106.1, WP_014829345.1, WP_014827108.1, WP_083845558.1, WP_014826554.1, WP_014827109.1, WP_014828801.1, WP_014828873.1, WP_014828874.1, WP_014828877.1, WP_014825758.1, WP_014825830.1, WP_014825831.1, WP_014825832.1, WP_014827570.1, WP_014825638.1, WP_014829414.1, WP_014826565.1, WP_014828110.1, WP_041276611.1, WP_014827691.1, WP_014827693.1, WP_014827694.1, WP_041276497.1, WP_014826243.1, WP_014827289.1, WP_014825645.1, WP_014826013.1, WP_014827460.1, WP_014825883.1, WP_014828559.1, WP_014827752.1, WP_014826078.1, WP_014826093.1, WP_014826094.1

Subsystem: Transport